One subsystem of EMBL GEMs Jeotgalicoccus saudimassiliensis 13MG44 air, a genome-scale metabolic model of Jeotgalicoccus saudimassiliensis 13MG44 air: 3 reactions and 1 gene.
The model file names no subsystems; reactions are grouped by the subsystem or pathway that their identifiers have in BiGG, VMH, KEGG or MetaCyc, so a group may be only a fragment of its pathway.

1. Dihydropyrimidinase (5,6-dihydrouracil), EC 3.5.2.2
   5,6-dihydrouracil + H2O -> H+ + N-Carbamoyl-beta-alanine  (cytosol)

2. B-ureidopropionase, EC 3.5.1.6
   2 H+ + H2O + N-Carbamoyl-beta-alanine -> Beta-Alanine + CO2 + Ammonium  (cytosol)
   Genes: WP_074431617.1

3. Dihydrouracil dehydrogenase (NADP), EC 1.3.1.2
   5,6-dihydrouracil + Nicotinamide adenine dinucleotide phosphate <-> H+ + Nicotinamide adenine dinucleotide phosphate - reduced + Uracil  (cytosol)

Subsystem: Pyrimidine catabolism